(R)-pantothenate biosynthesis in Zygosaccharomyces mellis

Class: Cofactor biosynthesis. Proteins placed by automatic annotation (unreviewed entries).

Sub-pathway: (R)-pantoate from 3-methyl-2-oxobutanoate
Step 1 of 2: 3-methyl-2-oxobutanoate hydroxymethyltransferase (EC 2.1.2.11). Genes: ECM31 (ZYGM_000752, A0A4C2EG91)
  (6R)-5,10-methylene-5,6,7,8-tetrahydrofolate + 3-methyl-2-oxobutanoate + H2O = 2-dehydropantoate + (6S)-5,6,7,8-tetrahydrofolate [RHEA:11824]

Sub-pathway: (R)-pantothenate from (R)-pantoate and beta-alanine
Step 1 of 1: pantoate--beta-alanine ligase (AMP-forming) (EC 6.3.2.1). Genes: PAN6 (ZYGM_002392, A0A4C2EDK6)
  (R)-pantoate + beta-alanine + ATP = (R)-pantothenate + AMP + diphosphate + H(+) [RHEA:10912]
